# Protein homeostasis > autophagy > phagophore expansion > ATG8-phosphatidylethanolamine conjugation system

Organism: Anthoceros agrestis
Source: MapMan bin assignment (PLAZA 5.0)

Protein homeostasis > autophagy > phagophore expansion > ATG8-phosphatidylethanolamine conjugation system > ubiquitin-fold protein (ATG8) (3):
- AagrBONN_evm.TU.Sc2ySwM_344.2378
- AagrBONN_evm.TU.Sc2ySwM_344.2380
- AagrBONN_evm.TU.Sc2ySwM_344.1592

Protein homeostasis > autophagy > phagophore expansion > ATG8-phosphatidylethanolamine conjugation system > ATG8-conjugation E2 protein (ATG3) (1):
AagrBONN_evm.TU.Sc2ySwM_369.216

Identifier: 19.3.3.4
Parent bin: Protein homeostasis > autophagy > phagophore expansion
Child terms with annotated genes: Protein homeostasis > autophagy > phagophore expansion > ATG8-phosphatidylethanolamine conjugation system > ubiquitin-fold protein (ATG8) (3); Protein homeostasis > autophagy > phagophore expansion > ATG8-phosphatidylethanolamine conjugation system > ATG8-conjugation E2 protein (ATG3) (1)
